ecModel_batch_curated (Yeast-Species-GEMs, ec_Lachancea_thermotolerans_GEM): Reactions with no subsystem (part 7 of 18)
Organism: Lachancea thermotolerans
3355 reactions and 615 genes.

1104. oleate transport (r_4613)
   oleate [cytoplasm] => oleate [mitochondrion]

1105. oleate transport (reversible) (r_4613_REV)
   oleate [mitochondrion] => oleate [cytoplasm]

1106. octadecenoate (n-C18:1) transport (reversible) (r_2192_REV)
   oleate [cytoplasm] => oleate [extracellular]

1107. octadecenoate (n-C18:1) transport (r_2192)
   oleate [extracellular] => oleate [cytoplasm]

1108. oleate transport, cell envelope-cytoplasm (reversible) (r_3611_REV)
   oleate [cytoplasm] => oleate [cell envelope]

1109. oleate transport, cell envelope-cytoplasm (r_3611)
   oleate [cell envelope] => oleate [cytoplasm]

1110. Iron sulfur cluster assembly protein 2, mitochondrial (Iron sulfur cluster scaffold protein 2) (r_4325)
   S-sulfanyl-[L-cysteine desulfurase] + [disordered-form [Fe-S] cluster scaffold protein] => S-sulfanyl-[cysteine desulfurase]-[disordered-form scaffold protein] complex  (mitochondrion)
   Genes: ISU2 [YOR226C] or ISU1 [C5DEX6_LACTC]

1111. Maltodextrin glucosidase (maltotriose) (r_4400), EC 3.2.1.20
   H2O + alpha-maltotriose => D-glucose + maltose  (extracellular)

1112. alpha-glucosidase (reversible) (r_4420_REV), EC 3.2.1.20
   D-fructose + D-glucose => H2O + turanose  (extracellular)

1113. alpha-glucosidase (r_4420), EC 3.2.1.20
   H2O + turanose => D-fructose + D-glucose  (extracellular)

1114. maltose transport (r_1227)
   H+ [extracellular] + maltose [extracellular] => H+ [cytoplasm] + maltose [cytoplasm]
   Genes: MAL31 [YBR298C] or MPH2 [YDL247W] or MAL11 [C5DJ16_LACTC] or MPH3 [YJR160C]

1115. Pyrophosphate transport in via proton symport (r_4460)
   2 H+ [extracellular] + diphosphate [extracellular] => diphosphate [cytoplasm] + 2 H+ [cytoplasm]

1116. AMP transport in/out via proton symport (r_4463)
   H+ [extracellular] + AMP [extracellular] => AMP [cytoplasm] + H+ [cytoplasm]

1117. CMP transport in/out via proton symport (r_4466)
   H+ [extracellular] + CMP [extracellular] => CMP [cytoplasm] + H+ [cytoplasm]

1118. R06790 (r_4568)
   H+ + phenylacetic acid => 4-hydroxyphenyl acetate  (cytoplasm)

1119. Dihydroxy-acid dehydratase, mitochondrial (r_4577)
   3-methyl-2-oxobutanoate => 3-hydroxy-3-methyl-2-oxobutanoate  (cytoplasm)

1120. Ketol-acid reductoisomerase, mitochondrial (r_4578)
   NADPH + 2-acetyllactic acid => H+ + NADP(+) + 3-hydroxy-3-methyl-2-oxobutanoate  (cytoplasm)

1121. a-galactosidase (stachyose) (r_4585), EC 3.2.1.22
   H2O + stachyose => D-galactose + raffinose  (cytoplasm)

1122. Probable metabolite transport protein YBR241C (r_4169)
   D-galactose [cytoplasm] => D-galactose [vacuole]
   Genes: YBR241C [C5E2K4_LACTC]

1123. Probable metabolite transport protein YBR241C (reversible) (r_4169_REV)
   D-galactose [vacuole] => D-galactose [cytoplasm]
   Genes: YBR241C [C5E2K4_LACTC]

1124. phosphate transport (r_4607)
   phosphate [cytoplasm] => phosphate [Golgi]

1125. UDP transport (r_4609)
   UDP [cytoplasm] => UDP [Golgi]

1126. UDP transport (r_4610)
   UDP [cytoplasm] => UDP [nucleus]

1127. ATP transport (r_4619), EC 2.7.4.6
   ATP [cytoplasm] + ADP [vacuole] => ADP [cytoplasm] + ATP [vacuole]

1128. ATP transport (r_4624), EC 2.7.4.6
   ATP [cytoplasm] + ADP [endoplasmic reticulum membrane] => ADP [cytoplasm] + ATP [endoplasmic reticulum membrane]

1129. Agmatine amidinohydrolase (r_4664), EC 3.5.3.11
   H2O + agmatine => putrescine + urea  (cytoplasm)
   Genes: C5DEA1_LACTC or C5DCV0_LACTC

1130. putrescine transport (r_1252)
   H+ [vacuole] + putrescine [cytoplasm] => H+ [cytoplasm] + putrescine [vacuole]
   Genes: TPO1 [C5DHQ1_LACTC] or TPO4 [C5DF54_LACTC]

1131. putrescine transport (reversible) (r_1252_REV)
   H+ [cytoplasm] + putrescine [vacuole] => H+ [vacuole] + putrescine [cytoplasm]
   Genes: TPO1 [C5DHQ1_LACTC] or TPO4 [C5DF54_LACTC]

1132. putrescine transport (reversible) (r_1251_REV)
   H+ [extracellular] + putrescine [cytoplasm] => H+ [cytoplasm] + putrescine [extracellular]
   Genes: TPO1 [C5DHQ1_LACTC] or TPO4 [C5DF54_LACTC]

1133. putrescine transport (r_1251)
   H+ [cytoplasm] + putrescine [extracellular] => H+ [extracellular] + putrescine [cytoplasm]
   Genes: TPO1 [C5DHQ1_LACTC] or TPO4 [C5DF54_LACTC]

1134. urea hydro-lyase (cyanamide-forming) (r_4210), EC 4.2.1.69
   urea => H2O + Cyanamide  (cytoplasm)
   Genes: DDI2 [YFL061W]

1135. urea hydro-lyase (cyanamide-forming) (reversible) (r_4210_REV), EC 4.2.1.69
   H2O + Cyanamide => urea  (cytoplasm)
   Genes: DDI2 [YFL061W]

1136. Urea amidohydrolase (r_4790), EC 3.5.1.5
   2 H+ + H2O + urea => 2 ammonium + CO2  (cytoplasm)

1137. urea transport (reversible) (r_1273_REV)
   2 H+ [cytoplasm] + urea [cytoplasm] => 2 H+ [extracellular] + urea [extracellular]
   Genes: DUR3 [C5DGR2_LACTC]

1138. urea transport (r_1273)
   2 H+ [extracellular] + urea [extracellular] => 2 H+ [cytoplasm] + urea [cytoplasm]
   Genes: DUR3 [C5DGR2_LACTC]

1139. Estrone 3-sulfate sulfohydrolase (r_4681), EC 3.1.6.1, 3.1.6.2
   H2O + estrone 3-sulfate => H+ + sulphate + estrone  (cytoplasm)
   Genes: C5DJ05_LACTC

1140. 4-Carboxymethylenebut-2-en-4-olide lactonohydrolase (r_4920), EC 3.1.1.45
   H2O + 4-carboxylatomethylenebut-2-en-4-olide => H+ + maleylacetate  (cytoplasm)

1141. 4-carboxymethylenebut-2-en-4-olide lactonohydrolase (r_4921), EC 3.1.1.45
   H2O + trans-4-carboxymethylenebut-2-en-4-olide => H+ + maleylacetate  (cytoplasm)

1142. 4-Guanidinobutanoate amidinohydrolase (r_4939), EC 3.5.3.7
   4-guanidinobutanoic acid + H2O => gamma-aminobutyrate + urea  (cytoplasm)
   Genes: C5DEA1_LACTC or C5DCV0_LACTC

1143. MNXR100447 (r_4950)
   ATP [cytoplasm] + glutathione [extracellular] + H2O [cytoplasm] => ADP [cytoplasm] + glutathione [cytoplasm] + H+ [cytoplasm] + phosphate [cytoplasm]
   Genes: STE6 [C5DC90_LACTC]

1144. R06758 (r_4954)
   oxygen + 3-dimethylallyl-4-hydroxyphenylpyruvate => CO2 + 3-Dimethylallyl-4-hydroxymandelic acid  (cytoplasm)
   Genes: C5DEL2_LACTC

1145. acetone,DPH:oxygen oxidoreductase (methyl acetate-forming) (r_5017), EC 1.14.13.226
   H+ + NADPH + oxygen + acetone => H2O + NADP(+) + methyl acetate  (cytoplasm)

1146. 2-Carboxy-2,5-dihydro-5-oxofuran-2-acetate lyase (decyclizing) (r_5142), EC 5.5.1.2
   2-(carboxymethyl)-5-oxo-2,5-dihydro-2-furoate => H+ + 3-carboxy-cis,cis-muconate  (cytoplasm)

1147. prephenate dehydratase (r_0938), EC 4.2.1.51
   H+ + prephenate => CO2 + H2O + keto-phenylpyruvate  (cytoplasm)
   Genes: C5DJU5_LACTC

1148. "dihydroorotate dehydrogenase, type 2" (r_5175), EC 1.3.5.2
   (S)-dihydroorotate [cytoplasm] + ubiquinone-6 [mitochondrion] => orotate [cytoplasm] + ubiquinol-6 [mitochondrion]
   Genes: C5DBT0_LACTC

1149. ATP synthase (r_0226), EC 3.6.3.14
   ADP [mitochondrion] + 3 H+ [cytoplasm] + phosphate [mitochondrion] => ATP [mitochondrion] + 2 H+ [mitochondrion] + H2O [mitochondrion]

1150. ADP/ATP transporter (reversible) (r_1110_REV)
   ADP [mitochondrion] + ATP [cytoplasm] => ADP [cytoplasm] + ATP [mitochondrion]
   Genes: PET9 [C5DIR0_LACTC] or AAC3 [YBR085W]

1151. ammonia transport (reversible) (r_1115_REV)
   ammonium [cytoplasm] => ammonium [extracellular]
   Genes: ATO3 [C5DJC4_LACTC] or MEP1 [C5DJ87_LACTC] or MEP2 [C5DCW5_LACTC] or MEP3 [YPR138C]

1152. phosphate transport (reversible) (r_1244_REV)
   H+ [cytoplasm] + phosphate [cytoplasm] => H+ [extracellular] + phosphate [extracellular]
   Genes: PHO89 [C5DH03_LACTC] or PHO87 [C5DKD0_LACTC] or PHO90 [YJL198W] or PHO84 [C5DKR5_LACTC] or PHO91 [YNR013C]

1153. sodium proton antiporter (reversible) (r_1258_REV)
   H+ [cytoplasm] + sodium [extracellular] => H+ [extracellular] + sodium [cytoplasm]
   Genes: NHX1 [C5DLZ9_LACTC] or NHA1 [C5DMU7_LACTC]

1154. ADP transport (reversible) (r_1644_REV)
   ADP [nucleus] => ADP [cytoplasm]

1155. ADP transport (reversible) (r_1645_REV)
   ADP [endoplasmic reticulum] => ADP [cytoplasm]

1156. AMP transport (reversible) (r_1656_REV)
   AMP [cytoplasm] => AMP [nucleus]

1157. ATP diffusion (reversible) (r_1660_REV)
   ATP [nucleus] => ATP [cytoplasm]

1158. ATP transport (reversible) (r_1661_REV)
   ATP [endoplasmic reticulum] => ATP [cytoplasm]

1159. CO2 transport (reversible) (r_1691_REV)
   CO2 [endoplasmic reticulum] => CO2 [cytoplasm]

1160. CO2 transport (reversible) (r_1694_REV)
   CO2 [cytoplasm] => CO2 [nucleus]

1161. CO2 transport (reversible) (r_1695_REV)
   CO2 [peroxisome] => CO2 [cytoplasm]

1162. CO2 transport (reversible) (r_1696_REV)
   CO2 [mitochondrion] => CO2 [cytoplasm]

1163. CO2 transport (reversible) (r_1697_REV)
   CO2 [extracellular] => CO2 [cytoplasm]

1164. coenzyme A transport (reversible) (r_1698_REV)
   CoA [endoplasmic reticulum] => CoA [cytoplasm]

1165. coenzyme A transport (reversible) (r_1699_REV)
   CoA [nucleus] => CoA [cytoplasm]

1166. coenzyme A transport (reversible) (r_1700_REV)
   CoA [cytoplasm] => CoA [peroxisome]

1167. diphosphate transport (reversible) (r_1747_REV)
   diphosphate [peroxisome] => diphosphate [cytoplasm]

1168. GDP transport (reversible) (r_1801_REV)
   GDP [cytoplasm] => GDP [Golgi]

1169. GDP transport (reversible) (r_1802_REV)
   GDP [nucleus] => GDP [cytoplasm]

1170. H+ diffusion (reversible) (r_1825_REV)
   H+ [endoplasmic reticulum] => H+ [cytoplasm]

1171. H+ diffusion (reversible) (r_1826_REV)
   H+ [Golgi] => H+ [cytoplasm]

1172. H+ diffusion (reversible) (r_1827_REV)
   H+ [lipid particle] => H+ [cytoplasm]

1173. H+ diffusion (reversible) (r_1829_REV)
   H+ [nucleus] => H+ [cytoplasm]

1174. H+ diffusion (reversible) (r_1830_REV)
   H+ [peroxisome] => H+ [cytoplasm]

1175. H+ diffusion (reversible) (r_1831_REV)
   H+ [vacuole] => H+ [cytoplasm]

1176. hydrogen peroxide transport (reversible) (r_1839_REV)
   hydrogen peroxide [nucleus] => hydrogen peroxide [cytoplasm]

1177. NADPH transport (reversible) (r_1964_REV)
   NADPH [endoplasmic reticulum] => NADPH [cytoplasm]

1178. NH3 transport (reversible) (r_1965_REV)
   ammonium [mitochondrion] => ammonium [cytoplasm]

1179. O2 transport (reversible) (r_1977_REV)
   oxygen [endoplasmic reticulum] => oxygen [cytoplasm]

1180. O2 transport (reversible) (r_1978_REV)
   oxygen [mitochondrion] => oxygen [cytoplasm]

1181. O2 transport (reversible) (r_1979_REV)
   oxygen [cytoplasm] => oxygen [extracellular]

1182. O2 transport (reversible) (r_1980_REV)
   oxygen [peroxisome] => oxygen [cytoplasm]

1183. phosphate transport (reversible) (r_2008_REV)
   phosphate [vacuole] => phosphate [cytoplasm]
   Genes: PHO91 [YNR013C]

1184. pyrophosphate transport (reversible) (r_2032_REV)
   diphosphate [mitochondrion] => diphosphate [cytoplasm]

1185. water diffusion (reversible) (r_2095_REV)
   H2O [Golgi] => H2O [cytoplasm]

1186. water diffusion (reversible) (r_2096_REV)
   H2O [mitochondrion] => H2O [cytoplasm]

1187. water diffusion (reversible) (r_2097_REV)
   H2O [nucleus] => H2O [cytoplasm]

1188. water diffusion (reversible) (r_2098_REV)
   H2O [peroxisome] => H2O [cytoplasm]

1189. water diffusion (reversible) (r_2099_REV)
   H2O [vacuole] => H2O [cytoplasm]

1190. coenzyme A: cytoplasm to LP (reversible) (r_2125_REV)
   CoA [lipid particle] => CoA [cytoplasm]

1191. H+ transport, cytoplasm-ER membrane (reversible) (r_3525_REV)
   H+ [endoplasmic reticulum membrane] => H+ [cytoplasm]

1192. CO2 transport, cytoplasm-ER membrane (reversible) (r_3527_REV)
   CO2 [endoplasmic reticulum membrane] => CO2 [cytoplasm]

1193. coenzyme A transport, cytoplasm-ER membrane (reversible) (r_3528_REV)
   CoA [endoplasmic reticulum membrane] => CoA [cytoplasm]

1194. NADPH transport, cytoplasm-ER membrane (reversible) (r_3529_REV)
   NADPH [endoplasmic reticulum membrane] => NADPH [cytoplasm]

1195. O2 transport, cytoplasm-ER membrane (reversible) (r_3531_REV)
   oxygen [endoplasmic reticulum membrane] => oxygen [cytoplasm]

1196. NADH transport, cytoplasm-ER membrane (reversible) (r_3532_REV)
   NADH [endoplasmic reticulum membrane] => NADH [cytoplasm]

1197. NAD transport, cytoplasm-ER membrane (reversible) (r_3533_REV)
   NAD [endoplasmic reticulum membrane] => NAD [cytoplasm]

1198. diphosphate transport, cytoplasm-ER membrane (reversible) (r_3536_REV)
   diphosphate [endoplasmic reticulum membrane] => diphosphate [cytoplasm]

1199. phosphate transport, cytoplasm-ER membrane (reversible) (r_3537_REV)
   phosphate [endoplasmic reticulum membrane] => phosphate [cytoplasm]

1200. CMP transport, cytoplasm-ER membrane (reversible) (r_3540_REV)
   CMP [endoplasmic reticulum membrane] => CMP [cytoplasm]

1201. ATP transport, cytoplasm-ER membrane (reversible) (r_3543_REV)
   ATP [endoplasmic reticulum membrane] => ATP [cytoplasm]

1202. AMP transport, cytoplasm-ER membrane (reversible) (r_3544_REV)
   AMP [endoplasmic reticulum membrane] => AMP [cytoplasm]

1203. NADPH transport, cytoplasm-lipid particle (reversible) (r_3583_REV)
   NADPH [lipid particle] => NADPH [cytoplasm]

1204. ATP transport, cytoplasm-lipid particle (reversible) (r_3585_REV)
   ATP [lipid particle] => ATP [cytoplasm]

1205. AMP transport, cytoplasm-lipid particle (reversible) (r_3586_REV)
   AMP [lipid particle] => AMP [cytoplasm]

1206. diphosphate transport, cytoplasm-lipid particle (reversible) (r_3587_REV)
   diphosphate [lipid particle] => diphosphate [cytoplasm]

1207. H2O transport, cytoplasm-lipid particle (reversible) (r_3596_REV)
   H2O [lipid particle] => H2O [cytoplasm]

1208. ATP transport, cytoplasm-cell envelope (reversible) (r_3601_REV)
   ATP [cell envelope] => ATP [cytoplasm]

1209. ADP transport, cytoplasm-cell envelope (reversible) (r_3602_REV)
   ADP [cell envelope] => ADP [cytoplasm]

1210. H+ transport, cytoplasm-cell envelope (reversible) (r_3603_REV)
   H+ [cell envelope] => H+ [cytoplasm]

1211. phosphate transport, cytoplasm-cell envelope (reversible) (r_3605_REV)
   phosphate [cell envelope] => phosphate [cytoplasm]
   Genes: PHO87 [C5DKD0_LACTC] or PHO90 [YJL198W] or PHO84 [C5DKR5_LACTC]

1212. H2O transport, cytoplasm-vacuolar membrane (reversible) (r_3648_REV)
   H2O [vacuolar membrane] => H2O [cytoplasm]

1213. phosphate transport, cytoplasm-vacuolar membrane (reversible) (r_3649_REV)
   phosphate [vacuolar membrane] => phosphate [cytoplasm]
   Genes: PHO91 [YNR013C]

1214. H+ transport, cytoplasm-vacuolar membrane (reversible) (r_3650_REV)
   H+ [vacuolar membrane] => H+ [cytoplasm]

1215. ATP transport, cytoplasm-vacuolar membrane (reversible) (r_3651_REV)
   ATP [vacuolar membrane] => ATP [cytoplasm]

1216. ADP transport, cytoplasm-vacuolar membrane (reversible) (r_3652_REV)
   ADP [vacuolar membrane] => ADP [cytoplasm]

1217. carbon dioxide transport, cytoplasm-vacuolar membrane (reversible) (r_3653_REV)
   CO2 [vacuolar membrane] => CO2 [cytoplasm]

1218. H2O transport, cytoplasm-Golgi membrane (reversible) (r_3662_REV)
   H2O [Golgi membrane] => H2O [cytoplasm]

1219. phosphate transport, cytoplasm-Golgi membrane (reversible) (r_3663_REV)
   phosphate [Golgi membrane] => phosphate [cytoplasm]

1220. H+ transport, cytoplasm-Golgi membrane (reversible) (r_3664_REV)
   H+ [Golgi membrane] => H+ [cytoplasm]

1221. carbon dioxide transport, cytoplasm-Golgi membrane (reversible) (r_3665_REV)
   CO2 [Golgi membrane] => CO2 [cytoplasm]

1222. ATP transport, cytoplasm-Golgi membrane (reversible) (r_3666_REV)
   ATP [Golgi membrane] => ATP [cytoplasm]

1223. ADP transport, cytoplasm-Golgi membrane (reversible) (r_3667_REV)
   ADP [Golgi membrane] => ADP [cytoplasm]

1224. H2O transport, cytoplasm-mitochondrial membrane (reversible) (r_3668_REV)
   H2O [mitochondrial membrane] => H2O [cytoplasm]

1225. carbon dioxide transport, cytoplasm-mitochondrial membrane (reversible) (r_3669_REV)
   CO2 [mitochondrial membrane] => CO2 [cytoplasm]

1226. coenzyme A transport, mitochondrial membrane-cytoplasm (reversible) (r_3680_REV)
   CoA [cytoplasm] => CoA [mitochondrial membrane]
   Genes: LEU5 [C5DGN0_LACTC]

1227. H+ transport, mitochondrion-mitochondrial membrane (reversible) (r_3957_REV)
   H+ [mitochondrial membrane] => H+ [mitochondrion]

1228. CMP transport, mitochondrion-mitochondrial membrane (reversible) (r_3959_REV)
   CMP [mitochondrial membrane] => CMP [mitochondrion]
   Genes: RIM2 [C5DII5_LACTC]

1229. phosphate transport, mitochondrion-mitochondrial membrane (reversible) (r_3961_REV)
   phosphate [mitochondrial membrane] => phosphate [mitochondrion]
   Genes: PIC2 [C5DBN4_LACTC] or MIR1 [C5DC80_LACTC]

1230. diphosphate transport, mitochondrion-mitochondrial membrane (reversible) (r_3962_REV)
   diphosphate [mitochondrial membrane] => diphosphate [mitochondrion]

1231. Pyrophosphate transport in via proton symport (reversible) (r_4460_REV)
   diphosphate [cytoplasm] + 2 H+ [cytoplasm] => 2 H+ [extracellular] + diphosphate [extracellular]

1232. AMP transport in/out via proton symport (reversible) (r_4463_REV)
   AMP [cytoplasm] + H+ [cytoplasm] => H+ [extracellular] + AMP [extracellular]

1233. CMP transport in/out via proton symport (reversible) (r_4466_REV)
   CMP [cytoplasm] + H+ [cytoplasm] => H+ [extracellular] + CMP [extracellular]

1234. phosphate transport (reversible) (r_4607_REV)
   phosphate [Golgi] => phosphate [cytoplasm]

1235. UDP transport (reversible) (r_4609_REV)
   UDP [Golgi] => UDP [cytoplasm]

1236. UDP transport (reversible) (r_4610_REV)
   UDP [nucleus] => UDP [cytoplasm]

1237. ATP transport (reversible) (r_4619_REV), EC 2.7.4.6
   ADP [cytoplasm] + ATP [vacuole] => ATP [cytoplasm] + ADP [vacuole]

1238. ATP transport (reversible) (r_4624_REV), EC 2.7.4.6
   ADP [cytoplasm] + ATP [endoplasmic reticulum membrane] => ATP [cytoplasm] + ADP [endoplasmic reticulum membrane]

1239. Urea amidohydrolase (reversible) (r_4790_REV), EC 3.5.1.5
   2 ammonium + CO2 => 2 H+ + H2O + urea  (cytoplasm)

1240. heme O monooxygenase (arm) (arm_r_0530)
   heme o + NADH + oxygen => pmet_r_0530  (mitochondrion)
   Genes: COX15 [C5E2U5_LACTC] or (ARH1 [C5DJE0_LACTC] and YAH1 [C5DBU9_LACTC])

1241. heme O monooxygenase (No1) (r_0530No1)
   pmet_r_0530 [mitochondrion] + 1.0851e-05 prot_C5E2U5 [cytoplasm] => H2O [mitochondrion] + heme a [mitochondrion] + NAD [mitochondrion]
   Genes: COX15 [C5E2U5_LACTC]

1242. heme a transport (r_4040)
   heme a [mitochondrion] => heme a [cytoplasm]

1243. heme a transport (reversible) (r_4040_REV)
   heme a [cytoplasm] => heme a [mitochondrion]

1244. heme O monooxygenase (No2) (r_0530No2)
   1.0851e-05 prot_C5DBU9 [cytoplasm] + 1.0851e-05 prot_C5DJE0 [cytoplasm] + pmet_r_0530 [mitochondrion] => H2O [mitochondrion] + heme a [mitochondrion] + NAD [mitochondrion]
   Genes: ARH1 [C5DJE0_LACTC] and YAH1 [C5DBU9_LACTC]

1245. Polyphosphate phosphohydrolase (reversible) (arm) (arm_r_4333_REV)
   H+ + 2 phosphate => pmet_r_4333_REV  (cytoplasm)
   Genes: PPX1 [C5DFR8_LACTC] or PPN1 [C5DLZ4_LACTC]

1246. Polyphosphate phosphohydrolase (reversible) (No1) (r_4333_REVNo1)
   1.8057e-09 prot_C5DFR8 + pmet_r_4333_REV => H2O + polyphosphate  (cytoplasm)
   Genes: PPX1 [C5DFR8_LACTC]

1247. Polyphosphate phosphohydrolase (arm) (arm_r_4333)
   H2O + polyphosphate => pmet_r_4333  (cytoplasm)
   Genes: PPX1 [C5DFR8_LACTC] or PPN1 [C5DLZ4_LACTC]

1248. Polyphosphate phosphohydrolase (No1) (r_4333No1)
   pmet_r_4333 + 1.8057e-09 prot_C5DFR8 => H+ + 2 phosphate  (cytoplasm)
   Genes: PPX1 [C5DFR8_LACTC]

1249. Polyphosphate phosphohydrolase (No2) (r_4333No2)
   pmet_r_4333 + 1.8057e-09 prot_C5DLZ4 => H+ + 2 phosphate  (cytoplasm)
   Genes: PPN1 [C5DLZ4_LACTC]

1250. Polyphosphate phosphohydrolase (reversible) (No2) (r_4333_REVNo2)
   1.8057e-09 prot_C5DLZ4 + pmet_r_4333_REV => H2O + polyphosphate  (cytoplasm)
   Genes: PPN1 [C5DLZ4_LACTC]

1251. draw_prot_C5DB96
   29.659 prot_pool => prot_C5DB96  (cytoplasm)
   Genes: DPM1 [C5DB96_LACTC]

1252. draw_prot_C5DBE7
   42.3298 prot_pool => prot_C5DBE7  (cytoplasm)
   Genes: GAL7 [C5DBE7_LACTC]

1253. draw_prot_C5DBH1
   35.2366 prot_pool => prot_C5DBH1  (cytoplasm)
   Genes: HST2 [C5DBH1_LACTC]

1254. draw_prot_C5DBI7
   17.5559 prot_pool => prot_C5DBI7  (cytoplasm)
   Genes: GNA1 [C5DBI7_LACTC]

1255. draw_prot_C5DBI9
   53.6649 prot_pool => prot_C5DBI9  (cytoplasm)
   Genes: LPD1 [C5DBI9_LACTC]

1256. draw_prot_C5DBK4
   54.0466 prot_pool => prot_C5DBK4  (cytoplasm)
   Genes: ADE13 [C5DBK4_LACTC]

1257. draw_prot_C5DBN0
   31.284 prot_pool => prot_C5DBN0  (cytoplasm)
   Genes: CBR1 [C5DBN0_LACTC]

1258. NADH:ferricytochrome-b5 oxidoreductase (No1) (r_4196No1)
   pmet_r_4196 [endoplasmic reticulum] + 2.5253e-07 prot_C5DBN0 [cytoplasm] => H+ [endoplasmic reticulum] + NAD [endoplasmic reticulum] + 2 Ferrocytochrome b5 [endoplasmic reticulum]
   Genes: CBR1 [C5DBN0_LACTC]

1259. NADH:ferricytochrome-b5 oxidoreductase (reversible) (arm) (arm_r_4196_REV)
   H+ + NAD + 2 Ferrocytochrome b5 => pmet_r_4196_REV  (endoplasmic reticulum)
   Genes: CBR1 [C5DBN0_LACTC] or PGA3 [C5DKR2_LACTC]

1260. NADH:ferricytochrome-b5 oxidoreductase (reversible) (No1) (r_4196_REVNo1)
   9.2593e-07 prot_C5DBN0 [cytoplasm] + pmet_r_4196_REV [endoplasmic reticulum] => NADH [endoplasmic reticulum] + 2 Ferricytochrome b5 [endoplasmic reticulum]
   Genes: CBR1 [C5DBN0_LACTC]

1261. NADH:ferricytochrome-b5 oxidoreductase (arm) (arm_r_4196)
   NADH + 2 Ferricytochrome b5 => pmet_r_4196  (endoplasmic reticulum)
   Genes: CBR1 [C5DBN0_LACTC] or PGA3 [C5DKR2_LACTC]

1262. NADH:ferricytochrome-b5 oxidoreductase (No2) (r_4196No2)
   pmet_r_4196 [endoplasmic reticulum] + 2.5253e-07 prot_C5DKR2 [cytoplasm] => H+ [endoplasmic reticulum] + NAD [endoplasmic reticulum] + 2 Ferrocytochrome b5 [endoplasmic reticulum]
   Genes: PGA3 [C5DKR2_LACTC]

1263. NADH:ferricytochrome-b5 oxidoreductase (reversible) (No2) (r_4196_REVNo2)
   9.2593e-07 prot_C5DKR2 [cytoplasm] + pmet_r_4196_REV [endoplasmic reticulum] => NADH [endoplasmic reticulum] + 2 Ferricytochrome b5 [endoplasmic reticulum]
   Genes: PGA3 [C5DKR2_LACTC]

1264. NADH-cytochrome b5 reductase 1 (EC 1.6.2.2) (Microsomal cytochrome b reductase) (P35) (No1) (r_4197No1)
   2.5253e-07 prot_C5DBN0 [cytoplasm] + pmet_r_4197 [mitochondrion] => H+ [mitochondrion] + NAD [mitochondrion] + 2 Ferrocytochrome b5 [mitochondrion]
   Genes: CBR1 [C5DBN0_LACTC]

1265. NADH-cytochrome b5 reductase 1 (EC 1.6.2.2) (Microsomal cytochrome b reductase) (P35) (reversible) (arm) (arm_r_4197_REV)
   H+ + NAD + 2 Ferrocytochrome b5 => pmet_r_4197_REV  (mitochondrion)
   Genes: CBR1 [C5DBN0_LACTC] or MCR1 [C5DMB3_LACTC] or PGA3 [C5DKR2_LACTC]

1266. NADH-cytochrome b5 reductase 1 (EC 1.6.2.2) (Microsomal cytochrome b reductase) (P35) (reversible) (No1) (r_4197_REVNo1)
   9.2593e-07 prot_C5DBN0 [cytoplasm] + pmet_r_4197_REV [mitochondrion] => NADH [mitochondrion] + 2 Ferricytochrome b5 [mitochondrion]
   Genes: CBR1 [C5DBN0_LACTC]

1267. NADH-cytochrome b5 reductase 1 (EC 1.6.2.2) (Microsomal cytochrome b reductase) (P35) (arm) (arm_r_4197)
   NADH + 2 Ferricytochrome b5 => pmet_r_4197  (mitochondrion)
   Genes: CBR1 [C5DBN0_LACTC] or MCR1 [C5DMB3_LACTC] or PGA3 [C5DKR2_LACTC]

1268. NADH-cytochrome b5 reductase 1 (EC 1.6.2.2) (Microsomal cytochrome b reductase) (P35) (No2) (r_4197No2)
   pmet_r_4197 [mitochondrion] + 2.5253e-07 prot_C5DMB3 [cytoplasm] => H+ [mitochondrion] + NAD [mitochondrion] + 2 Ferrocytochrome b5 [mitochondrion]
   Genes: MCR1 [C5DMB3_LACTC]

1269. NADH-cytochrome b5 reductase 1 (EC 1.6.2.2) (Microsomal cytochrome b reductase) (P35) (No3) (r_4197No3)
   2.5253e-07 prot_C5DKR2 [cytoplasm] + pmet_r_4197 [mitochondrion] => H+ [mitochondrion] + NAD [mitochondrion] + 2 Ferrocytochrome b5 [mitochondrion]
   Genes: PGA3 [C5DKR2_LACTC]

1270. NADH-cytochrome b5 reductase 1 (EC 1.6.2.2) (Microsomal cytochrome b reductase) (P35) (reversible) (No2) (r_4197_REVNo2)
   9.2593e-07 prot_C5DMB3 [cytoplasm] + pmet_r_4197_REV [mitochondrion] => NADH [mitochondrion] + 2 Ferricytochrome b5 [mitochondrion]
   Genes: MCR1 [C5DMB3_LACTC]

1271. NADH-cytochrome b5 reductase 1 (EC 1.6.2.2) (Microsomal cytochrome b reductase) (P35) (reversible) (No3) (r_4197_REVNo3)
   9.2593e-07 prot_C5DKR2 [cytoplasm] + pmet_r_4197_REV [mitochondrion] => NADH [mitochondrion] + 2 Ferricytochrome b5 [mitochondrion]
   Genes: PGA3 [C5DKR2_LACTC]

1272. draw_prot_C5DBN1
   57.3476 prot_pool => prot_C5DBN1  (cytoplasm)
   Genes: HOM3 [C5DBN1_LACTC]

1273. draw_prot_C5DBN9
   126.13 prot_pool => prot_C5DBN9  (cytoplasm)
   Genes: NEO1 [C5DBN9_LACTC]

1274. phosphatidyl-L-serine (1-16:0, 2-16:1) transport, ER membrane-Golgi membrane (No1) (r_3813No1)
   pmet_r_3813 [endoplasmic reticulum membrane] + 1.0288e-10 prot_C5DBN9 [cytoplasm] => phosphatidyl-L-serine (1-16:0, 2-16:1) [Golgi membrane]
   Genes: NEO1 [C5DBN9_LACTC]

1275. phosphatidyl-L-serine (1-16:0, 2-16:1) transport, ER membrane-Golgi membrane (reversible) (arm) (arm_r_3813_REV)
   phosphatidyl-L-serine (1-16:0, 2-16:1) => pmet_r_3813_REV  (Golgi membrane)
   Genes: NEO1 [C5DBN9_LACTC] or DNF3 [C5DL47_LACTC]

1276. phosphatidyl-L-serine (1-16:0, 2-16:1) transport, ER membrane-Golgi membrane (reversible) (No1) (r_3813_REVNo1)
   1.0288e-10 prot_C5DBN9 [cytoplasm] + pmet_r_3813_REV [Golgi membrane] => phosphatidyl-L-serine (1-16:0, 2-16:1) [endoplasmic reticulum membrane]
   Genes: NEO1 [C5DBN9_LACTC]

1277. phosphatidyl-L-serine (1-16:0, 2-16:1) [endoplasmic reticulum membrane] SLIME rxn (r_3979)
   phosphatidyl-L-serine (1-16:0, 2-16:1) [endoplasmic reticulum membrane] => 0.733964 phosphatidyl-L-serine backbone [endoplasmic reticulum membrane] + 0.256429 C16:0 chain [cytoplasm] + 0.254413 C16:1 chain [cytoplasm]

1278. phosphatidyl-L-serine transport, ER membrane-cytoplasm (r_3987)
   phosphatidyl-L-serine backbone [endoplasmic reticulum membrane] => phosphatidyl-L-serine backbone [cytoplasm]

1279. phosphatidyl-L-serine transport, ER membrane-cytoplasm (reversible) (r_3987_REV)
   phosphatidyl-L-serine backbone [cytoplasm] => phosphatidyl-L-serine backbone [endoplasmic reticulum membrane]

1280. phosphatidyl-L-serine (1-16:0, 2-16:1) transport, ER membrane-mitochondrial membrane (r_3765)
   phosphatidyl-L-serine (1-16:0, 2-16:1) [endoplasmic reticulum membrane] => phosphatidyl-L-serine (1-16:0, 2-16:1) [mitochondrial membrane]

1281. phosphatidyl-L-serine (1-16:0, 2-16:1) transport, ER membrane-mitochondrial membrane (reversible) (r_3765_REV)
   phosphatidyl-L-serine (1-16:0, 2-16:1) [mitochondrial membrane] => phosphatidyl-L-serine (1-16:0, 2-16:1) [endoplasmic reticulum membrane]

1282. phosphatidyl-L-serine (1-16:0, 2-16:1) transport, ER membrane-vacuolar membrane (r_3845)
   phosphatidyl-L-serine (1-16:0, 2-16:1) [endoplasmic reticulum membrane] => phosphatidyl-L-serine (1-16:0, 2-16:1) [vacuolar membrane]

1283. phosphatidyl-L-serine (1-16:0, 2-16:1) transport, ER membrane-vacuolar membrane (reversible) (r_3845_REV)
   phosphatidyl-L-serine (1-16:0, 2-16:1) [vacuolar membrane] => phosphatidyl-L-serine (1-16:0, 2-16:1) [endoplasmic reticulum membrane]

1284. phosphatidyl-L-serine (1-16:0, 2-16:1) transport, ER membrane-Golgi membrane (arm) (arm_r_3813)
   phosphatidyl-L-serine (1-16:0, 2-16:1) => pmet_r_3813  (endoplasmic reticulum membrane)
   Genes: NEO1 [C5DBN9_LACTC] or DNF3 [C5DL47_LACTC]

1285. phosphatidyl-L-serine (1-16:0, 2-16:1) transport, ER membrane-Golgi membrane (No2) (r_3813No2)
   pmet_r_3813 [endoplasmic reticulum membrane] + 1.0288e-10 prot_C5DL47 [cytoplasm] => phosphatidyl-L-serine (1-16:0, 2-16:1) [Golgi membrane]
   Genes: DNF3 [C5DL47_LACTC]

1286. phosphatidyl-L-serine (1-16:0, 2-16:1) transport, ER membrane-cell envelope (No1) (r_3893No1)
   phosphatidyl-L-serine (1-16:0, 2-16:1) [endoplasmic reticulum membrane] + 1.0288e-10 prot_C5DBN9 [cytoplasm] => phosphatidyl-L-serine (1-16:0, 2-16:1) [cell envelope]
   Genes: NEO1 [C5DBN9_LACTC]

1287. phosphatidyl-L-serine (1-16:0, 2-16:1) transport, ER membrane-cell envelope (reversible) (No1) (r_3893_REVNo1)
   phosphatidyl-L-serine (1-16:0, 2-16:1) [cell envelope] + 1.0288e-10 prot_C5DBN9 [cytoplasm] => phosphatidyl-L-serine (1-16:0, 2-16:1) [endoplasmic reticulum membrane]
   Genes: NEO1 [C5DBN9_LACTC]

1288. phosphatidyl-L-serine (1-16:0, 2-16:1) transport, ER membrane-Golgi membrane (reversible) (No2) (r_3813_REVNo2)
   1.0288e-10 prot_C5DL47 [cytoplasm] + pmet_r_3813_REV [Golgi membrane] => phosphatidyl-L-serine (1-16:0, 2-16:1) [endoplasmic reticulum membrane]
   Genes: DNF3 [C5DL47_LACTC]

1289. phosphatidyl-L-serine (1-16:1, 2-16:1) transport, ER membrane-Golgi membrane (No1) (r_3814No1)
   1.0288e-10 prot_C5DBN9 [cytoplasm] + pmet_r_3814 [endoplasmic reticulum membrane] => phosphatidyl-L-serine (1-16:1, 2-16:1) [Golgi membrane]
   Genes: NEO1 [C5DBN9_LACTC]

1290. phosphatidyl-L-serine (1-16:1, 2-16:1) transport, ER membrane-Golgi membrane (reversible) (arm) (arm_r_3814_REV)
   phosphatidyl-L-serine (1-16:1, 2-16:1) => pmet_r_3814_REV  (Golgi membrane)
   Genes: NEO1 [C5DBN9_LACTC] or DNF3 [C5DL47_LACTC]

1291. phosphatidyl-L-serine (1-16:1, 2-16:1) transport, ER membrane-Golgi membrane (reversible) (No1) (r_3814_REVNo1)
   1.0288e-10 prot_C5DBN9 [cytoplasm] + pmet_r_3814_REV [Golgi membrane] => phosphatidyl-L-serine (1-16:1, 2-16:1) [endoplasmic reticulum membrane]
   Genes: NEO1 [C5DBN9_LACTC]

1292. phosphatidyl-L-serine (1-16:1, 2-16:1) [endoplasmic reticulum membrane] SLIME rxn (r_3980)
   phosphatidyl-L-serine (1-16:1, 2-16:1) [endoplasmic reticulum membrane] => 0.731948 phosphatidyl-L-serine backbone [endoplasmic reticulum membrane] + 0.508826 C16:1 chain [cytoplasm]

1293. phosphatidyl-L-serine (1-16:1, 2-16:1) transport, ER membrane-mitochondrial membrane (r_3766)
   phosphatidyl-L-serine (1-16:1, 2-16:1) [endoplasmic reticulum membrane] => phosphatidyl-L-serine (1-16:1, 2-16:1) [mitochondrial membrane]

1294. phosphatidyl-L-serine (1-16:1, 2-16:1) transport, ER membrane-mitochondrial membrane (reversible) (r_3766_REV)
   phosphatidyl-L-serine (1-16:1, 2-16:1) [mitochondrial membrane] => phosphatidyl-L-serine (1-16:1, 2-16:1) [endoplasmic reticulum membrane]

1295. phosphatidyl-L-serine (1-16:1, 2-16:1) transport, ER membrane-vacuolar membrane (r_3846)
   phosphatidyl-L-serine (1-16:1, 2-16:1) [endoplasmic reticulum membrane] => phosphatidyl-L-serine (1-16:1, 2-16:1) [vacuolar membrane]

1296. phosphatidyl-L-serine (1-16:1, 2-16:1) transport, ER membrane-vacuolar membrane (reversible) (r_3846_REV)
   phosphatidyl-L-serine (1-16:1, 2-16:1) [vacuolar membrane] => phosphatidyl-L-serine (1-16:1, 2-16:1) [endoplasmic reticulum membrane]

1297. phosphatidyl-L-serine (1-16:1, 2-16:1) transport, ER membrane-Golgi membrane (arm) (arm_r_3814)
   phosphatidyl-L-serine (1-16:1, 2-16:1) => pmet_r_3814  (endoplasmic reticulum membrane)
   Genes: NEO1 [C5DBN9_LACTC] or DNF3 [C5DL47_LACTC]

1298. phosphatidyl-L-serine (1-16:1, 2-16:1) transport, ER membrane-Golgi membrane (No2) (r_3814No2)
   1.0288e-10 prot_C5DL47 [cytoplasm] + pmet_r_3814 [endoplasmic reticulum membrane] => phosphatidyl-L-serine (1-16:1, 2-16:1) [Golgi membrane]
   Genes: DNF3 [C5DL47_LACTC]

1299. phosphatidyl-L-serine (1-16:1, 2-16:1) transport, ER membrane-cell envelope (No1) (r_3894No1)
   phosphatidyl-L-serine (1-16:1, 2-16:1) [endoplasmic reticulum membrane] + 1.0288e-10 prot_C5DBN9 [cytoplasm] => phosphatidyl-L-serine (1-16:1, 2-16:1) [cell envelope]
   Genes: NEO1 [C5DBN9_LACTC]

1300. phosphatidyl-L-serine (1-16:1, 2-16:1) transport, ER membrane-cell envelope (reversible) (No1) (r_3894_REVNo1)
   phosphatidyl-L-serine (1-16:1, 2-16:1) [cell envelope] + 1.0288e-10 prot_C5DBN9 [cytoplasm] => phosphatidyl-L-serine (1-16:1, 2-16:1) [endoplasmic reticulum membrane]
   Genes: NEO1 [C5DBN9_LACTC]

1301. phosphatidyl-L-serine (1-16:1, 2-16:1) transport, ER membrane-Golgi membrane (reversible) (No2) (r_3814_REVNo2)
   1.0288e-10 prot_C5DL47 [cytoplasm] + pmet_r_3814_REV [Golgi membrane] => phosphatidyl-L-serine (1-16:1, 2-16:1) [endoplasmic reticulum membrane]
   Genes: DNF3 [C5DL47_LACTC]

1302. phosphatidyl-L-serine (1-18:0, 2-16:1) transport, ER membrane-Golgi membrane (No1) (r_3815No1)
   1.0288e-10 prot_C5DBN9 [cytoplasm] + pmet_r_3815 [endoplasmic reticulum membrane] => phosphatidyl-L-serine (1-18:0, 2-16:1) [Golgi membrane]
   Genes: NEO1 [C5DBN9_LACTC]

1303. phosphatidyl-L-serine (1-18:0, 2-16:1) transport, ER membrane-Golgi membrane (reversible) (arm) (arm_r_3815_REV)
   phosphatidyl-L-serine (1-18:0, 2-16:1) => pmet_r_3815_REV  (Golgi membrane)
   Genes: NEO1 [C5DBN9_LACTC] or DNF3 [C5DL47_LACTC]

1304. phosphatidyl-L-serine (1-18:0, 2-16:1) transport, ER membrane-Golgi membrane (reversible) (No1) (r_3815_REVNo1)
   1.0288e-10 prot_C5DBN9 [cytoplasm] + pmet_r_3815_REV [Golgi membrane] => phosphatidyl-L-serine (1-18:0, 2-16:1) [endoplasmic reticulum membrane]
   Genes: NEO1 [C5DBN9_LACTC]

1305. phosphatidyl-L-serine (1-18:0, 2-16:1) [endoplasmic reticulum membrane] SLIME rxn (r_3981)
   phosphatidyl-L-serine (1-18:0, 2-16:1) [endoplasmic reticulum membrane] => 0.762018 phosphatidyl-L-serine backbone [endoplasmic reticulum membrane] + 0.254413 C16:1 chain [cytoplasm] + 0.284483 C18:0 chain [cytoplasm]

1306. phosphatidyl-L-serine (1-18:0, 2-16:1) transport, ER membrane-mitochondrial membrane (r_3767)
   phosphatidyl-L-serine (1-18:0, 2-16:1) [endoplasmic reticulum membrane] => phosphatidyl-L-serine (1-18:0, 2-16:1) [mitochondrial membrane]

1307. phosphatidyl-L-serine (1-18:0, 2-16:1) transport, ER membrane-mitochondrial membrane (reversible) (r_3767_REV)
   phosphatidyl-L-serine (1-18:0, 2-16:1) [mitochondrial membrane] => phosphatidyl-L-serine (1-18:0, 2-16:1) [endoplasmic reticulum membrane]

1308. phosphatidyl-L-serine (1-18:0, 2-16:1) transport, ER membrane-vacuolar membrane (r_3847)
   phosphatidyl-L-serine (1-18:0, 2-16:1) [endoplasmic reticulum membrane] => phosphatidyl-L-serine (1-18:0, 2-16:1) [vacuolar membrane]

1309. phosphatidyl-L-serine (1-18:0, 2-16:1) transport, ER membrane-vacuolar membrane (reversible) (r_3847_REV)
   phosphatidyl-L-serine (1-18:0, 2-16:1) [vacuolar membrane] => phosphatidyl-L-serine (1-18:0, 2-16:1) [endoplasmic reticulum membrane]

1310. phosphatidyl-L-serine (1-18:0, 2-16:1) transport, ER membrane-Golgi membrane (arm) (arm_r_3815)
   phosphatidyl-L-serine (1-18:0, 2-16:1) => pmet_r_3815  (endoplasmic reticulum membrane)
   Genes: NEO1 [C5DBN9_LACTC] or DNF3 [C5DL47_LACTC]

1311. phosphatidyl-L-serine (1-18:0, 2-16:1) transport, ER membrane-Golgi membrane (No2) (r_3815No2)
   1.0288e-10 prot_C5DL47 [cytoplasm] + pmet_r_3815 [endoplasmic reticulum membrane] => phosphatidyl-L-serine (1-18:0, 2-16:1) [Golgi membrane]
   Genes: DNF3 [C5DL47_LACTC]

1312. phosphatidyl-L-serine (1-18:0, 2-16:1) transport, ER membrane-cell envelope (No1) (r_3895No1)
   phosphatidyl-L-serine (1-18:0, 2-16:1) [endoplasmic reticulum membrane] + 1.0288e-10 prot_C5DBN9 [cytoplasm] => phosphatidyl-L-serine (1-18:0, 2-16:1) [cell envelope]
   Genes: NEO1 [C5DBN9_LACTC]

1313. phosphatidyl-L-serine (1-18:0, 2-16:1) transport, ER membrane-cell envelope (reversible) (No1) (r_3895_REVNo1)
   phosphatidyl-L-serine (1-18:0, 2-16:1) [cell envelope] + 1.0288e-10 prot_C5DBN9 [cytoplasm] => phosphatidyl-L-serine (1-18:0, 2-16:1) [endoplasmic reticulum membrane]
   Genes: NEO1 [C5DBN9_LACTC]

1314. phosphatidyl-L-serine (1-18:0, 2-16:1) transport, ER membrane-Golgi membrane (reversible) (No2) (r_3815_REVNo2)
   1.0288e-10 prot_C5DL47 [cytoplasm] + pmet_r_3815_REV [Golgi membrane] => phosphatidyl-L-serine (1-18:0, 2-16:1) [endoplasmic reticulum membrane]
   Genes: DNF3 [C5DL47_LACTC]

1315. phosphatidyl-L-serine (1-18:1, 2-16:1) transport, ER membrane-Golgi membrane (No1) (r_3816No1)
   1.0288e-10 prot_C5DBN9 [cytoplasm] + pmet_r_3816 [endoplasmic reticulum membrane] => phosphatidyl-L-serine (1-18:1, 2-16:1) [Golgi membrane]
   Genes: NEO1 [C5DBN9_LACTC]

1316. phosphatidyl-L-serine (1-18:1, 2-16:1) transport, ER membrane-Golgi membrane (reversible) (arm) (arm_r_3816_REV)
   phosphatidyl-L-serine (1-18:1, 2-16:1) => pmet_r_3816_REV  (Golgi membrane)
   Genes: NEO1 [C5DBN9_LACTC] or DNF3 [C5DL47_LACTC]

1317. phosphatidyl-L-serine (1-18:1, 2-16:1) transport, ER membrane-Golgi membrane (reversible) (No1) (r_3816_REVNo1)
   1.0288e-10 prot_C5DBN9 [cytoplasm] + pmet_r_3816_REV [Golgi membrane] => phosphatidyl-L-serine (1-18:1, 2-16:1) [endoplasmic reticulum membrane]
   Genes: NEO1 [C5DBN9_LACTC]

1318. phosphatidyl-L-serine (1-18:1, 2-16:1) [endoplasmic reticulum membrane] SLIME rxn (r_3982)
   phosphatidyl-L-serine (1-18:1, 2-16:1) [endoplasmic reticulum membrane] => 0.760002 phosphatidyl-L-serine backbone [endoplasmic reticulum membrane] + 0.254413 C16:1 chain [cytoplasm] + 0.282467 C18:1 chain [cytoplasm]